Pathway: Polyketide sugar unit biosynthesis - Rubinisphaera brasiliensis
KEGG pathway pbs00523
Organism: Rubinisphaera brasiliensis (Prokaryotes > Bacteria > Planctomycetota > Rubinisphaera)
Derived from the reference map by orthology, which does not show that the pathway is active here.
Class: Metabolism > Metabolism of terpenoids and polyketides

[dTDP-L-Rha biosynthesis, Glc-1P => dTDP-L-Rha (module M00793, complete in this genome)]
(1) D-Glucose 1-phosphate => dTDP-glucose. dTTP + D-Glucose 1-phosphate <=> Diphosphate + dTDP-glucose (R02328, EC 2.7.7.24). Catalysed by glucose-1-phosphate thymidylyltransferase: Plabr_0534.
(2) dTDP-glucose => dTDP-4-oxo-6-deoxy-D-glucose. dTDP-glucose <=> dTDP-4-oxo-6-deoxy-D-glucose + H2O (R06513, EC 4.2.1.46). Catalysed by dTDP-glucose 4,6-dehydratase: Plabr_2765.
(3) dTDP-4-oxo-6-deoxy-D-glucose <=> dTDP-4-dehydro-beta-L-rhamnose (R06514, EC 5.1.3.13). Catalysed by dTDP-4-dehydrorhamnose 3,5-epimerase: Plabr_1602.
(4) dTDP-4-dehydro-beta-L-rhamnose => dTDP-L-rhamnose. dTDP-L-rhamnose + NADP+ <=> dTDP-4-dehydro-beta-L-rhamnose + NADPH + H+ (R02777, EC 1.1.1.133). Catalysed by dTDP-4-dehydrorhamnose reductase: Plabr_2479.

[Modules complete in this genome]
dTDP-L-Rha biosynthesis, Glc-1P => dTDP-L-Rha (M00793)
